Organism: Thermotoga petrophila RKU-10. Proteins placed by automatic annotation (unreviewed entries).

Member: glycine hydroxymethyltransferase (EC 2.1.2.1). Genes: glyA (Tnap_0518, D2C6M8)
  (6R)-5,10-methylene-5,6,7,8-tetrahydrofolate + glycine + H2O = (6S)-5,6,7,8-tetrahydrofolate + L-serine [RHEA:15481]
Member: methylenetetrahydrofolate reductase (NADH) (EC 1.5.1.54); methylenetetrahydrofolate reductase [NAD(P)H] (EC 1.5.1.20). Genes: Tnap_0900 (D2C7Q5)
  (6S)-5-methyl-5,6,7,8-tetrahydrofolate + NAD(+) = (6R)-5,10-methylene-5,6,7,8-tetrahydrofolate + NADH + H(+) [RHEA:19821]
Member: formate--tetrahydrofolate ligase (EC 6.3.4.3). Genes: fhs (Tnap_1048, D2C849)
  (6S)-5,6,7,8-tetrahydrofolate + formate + ATP = (6R)-10-formyltetrahydrofolate + ADP + phosphate [RHEA:20221]
Member: methenyltetrahydrofolate cyclohydrolase (EC 3.5.4.9); methylenetetrahydrofolate dehydrogenase (NADP(+)) (EC 1.5.1.5). Genes: folD (Tnap_1047, D2C848)
  (6R)-5,10-methenyltetrahydrofolate + H2O = (6R)-10-formyltetrahydrofolate + H(+) [RHEA:23700]
  (6R)-5,10-methylene-5,6,7,8-tetrahydrofolate + NADP(+) = (6R)-5,10-methenyltetrahydrofolate + NADPH [RHEA:22812]

Pathway: tetrahydrofolate interconversion (one-carbon metabolism) in Thermotoga petrophila RKU-10.
